Cell wall organisation > sporopollenin > biosynthesis > tetraketide alpha-pyrone reductase (TKPR)
Eragrostis curvula, MapMan bin assignment (PLAZA 5.0)

Identifier: 21.8.1.6
Parent bin: Cell wall organisation > sporopollenin > biosynthesis

Genes assigned to this bin (3):
- EJB05_43588
- EJB05_48300
- EJB05_55504
